Organism: Lactobacillus kimbladii. Proteins placed by automatic annotation (unreviewed entries).

Other members. Genes: JF75_00820 (A0A0F4LNY2)

Pathway: 1-deoxy-D-xylulose 5-phosphate biosynthesis (metabolic intermediate biosynthesis) in Lactobacillus kimbladii.
